sucrose degradation II (sucrose synthase)

Organism: Arabidopsis lyrata
Source: AlyrataCyc enzyme list, placed on PMN pathways by enzyme name (computationally predicted pathway/genome database)

Identifier: PWY-3801
Pathway class: Sucrose Degradation
Linked pathways: β-D-fructofuranose 6-phosphate -> glycolysis II (from fructose 6-phosphate)
Expected taxonomic range: Cyanobacteriota; Viridiplantae
Evidence in the reference record: experimental

Summary (from the reference record of this pathway):
Oxygen deprivation is a primary stress in plants subjected to flooding. Under low oxygen tensions, plants modify several aspects of their metabolism, in particular by shifting from respiratory to fermentative energy production. Increased activity of the ethanol fermentation pathway from pyruvate allows reoxidation of NADH produced in glycolysis, thus enabling the plant to generate ATP independent of oxidative phosphorylation [PMID 11787018]. Anaerobic treatment of maize seedling was shown to drastically alter the profile of total protein synthesis. In an anaerobic environment 20 proteins, which account for more than 70% of the total translation, are selectively synthesized [PMID 7418006]. Most of the anaerobic proteins identified were found to be enzymes of glycolysis or sugar-phosphate metabolism: sucrose synthase, aldolase, pyruvate decarboxylase, enolase, glucose-6-phosphate isomerase, glyceraldehyde-3-phosphate dehydrogenase, alcohol dehydrogenase [PMID 12509333]. Under anaerobic conditions, sucrose is mobilized from several other pathways to enter glycolysis via its conversion to glucose and fructose. Whereas in an aerobic environment the end-product of glycolysis: pyruvate, is metabolized into acetyl-CoA and carbon dioxide, under anaerobic conditions, pyruvate is metabolized to form either lactate or ethanol. Evidence suggests that the reduction of pyruvate to lactate by lactate dehydrogenase is a minor pathway. Indeed, the lowering of pH concomitant to lactate accumulation is likely to switch off lactate production whilst activating pyruvate decarboxylase involved in the conversion of pyruvate to acetaldehyde, in turn metabolized to ethanol by alcohol dehydrogenase.

Reaction steps:
1. sucrose + UDP + H+ => UDP-α-D-glucose + β-D-fructofuranose (EC 2.4.1.13; SUCROSE-SYNTHASE-RXN)
   enzyme: sucrose synthase, encoded by AL6G50850, AL5G21270, AL2G33150, AL8G22730, AL7G45720, AL6G32340
2. UDP-α-D-glucose + diphosphate <=> α-D-glucopyranose 1-phosphate + UTP + H+ (EC 2.7.7.64, 2.7.7.9; GLUC1PURIDYLTRANS-RXN)
   no enzyme is linked to this step in the database
3. α-D-glucopyranose 1-phosphate <=> D-glucopyranose 6-phosphate (EC 5.4.2.2; PHOSPHOGLUCMUT-RXN)
   enzyme: phosphoglucomutase, encoded by AL6G28620, AL2G30170, AL2G30270, AL1G36860, AL8G26110
4. α-D-glucose 6-phosphate <=> β-D-fructofuranose 6-phosphate (EC 5.3.1.9; PGLUCISOM-RXN)
   enzyme: glucose-6-phosphate isomerase, encoded by AL1G53360, AL7G28580
5. β-D-fructofuranose + ATP => H+ + β-D-fructofuranose 6-phosphate + ADP (EC 2.7.1.4; FRUCTOKINASE-RXN)
   enzyme: fructokinase, encoded by AL7G12830, AL7G23310, AL6G44092, AL3G33720, AL2G28290, AL2G19840, AL2G24240, AL5G35100, AL5G41390, AL5G35110, AL8G29990, AL1G15980, AL1G54260, AL8G26120, AL1G15970, AL1G58100, AL4G26640
   follows step 1

Genes (30): AL6G50850, AL5G21270, AL2G33150, AL8G22730, AL7G45720, AL6G32340, AL6G28620, AL2G30170, AL2G30270, AL1G36860, AL8G26110, AL1G53360, AL7G28580, AL7G12830, AL7G23310, AL6G44092, AL3G33720, AL2G28290, AL2G19840, AL2G24240, AL5G35100, AL5G41390, AL5G35110, AL8G29990, AL1G15980, AL1G54260, AL8G26120, AL1G15970, AL1G58100, AL4G26640
